Hexose metabolism in Actinacidiphila rubida

Class: Carbohydrate metabolism. Proteins placed by automatic annotation (unreviewed entries).

Member: aldose 1-epimerase (EC 5.1.3.3). Genes: SAMN05216267_1012150 (A0A1H8KF04), SAMN05216267_10932 (A0A1H8UY32)
  alpha-D-glucose = beta-D-glucose [RHEA:10264]
